Inositol phosphate metabolism in Arthrobacter castelli DSM 16402
Subsystem of AGORA2 Arthrobacter castelli DSM 16402, a genome-scale metabolic model of Arthrobacter castelli DSM 16402, version 2.01. It holds 11 reactions and 13 genes.

1. Myo-inositol-1-phosphate isomerase, EC 5.5.1.4
   1D-myo-inositol 1-phosphate(2-) <=> D-Glucose 6-phosphate  (cytosol)
   Genes: g.207043.CDS.3887

2. Myo-Inositol 1-Phosphatase, EC 3.1.3.25
   Water + 1D-myo-inositol 1-phosphate(2-) => myo-inositol + hydrogenphosphate  (cytosol)
   Genes: g.207043.CDS.3689

3. inositol 2 dehydrogenase, EC 1.1.1.18
   myo-inositol + Nicotinamide adenine dinucleotide => 2-Inosose + proton + Nicotinamide adenine dinucleotide - reduced  (cytosol)
   Genes: g.207043.CDS.138 or g.207043.CDS.3377 or g.207043.CDS.2898 or g.207043.CDS.2904 or g.207043.CDS.2361 or g.207043.CDS.0

4. 2-Inosose dehydratase, EC 4.2.1.44
   2-Inosose => D-2,3-Diketo 4-deoxy-epi-inositol + Water  (cytosol)
   Genes: g.207043.CDS.2820

5. D-2,3-Diketo 4-deoxy-epi-inositol dehydratase, EC 3.7.1
   D-2,3-Diketo 4-deoxy-epi-inositol + Water => 2-deoxy-5-keto-D-gluconic acid + proton  (cytosol)
   Genes: g.207043.CDS.2283

6. 5-deoxy-glucuronate isomerase (EC 5.3.1.-), EC 5.3.1.30
   5-Deoxy glucuronic acid <=> 2-deoxy-5-keto-D-gluconic acid  (cytosol)
   Genes: g.207043.CDS.2622

7. 2-Deoxy-5-Keto-D-gluconate kinase, EC 2.7.1.92
   ATP + 2-deoxy-5-keto-D-gluconic acid => ADP + 6-phosphonato-5-dehydro-2-deoxy-D-gluconate(3-) + proton  (cytosol)
   Genes: g.207043.CDS.2319 and g.207043.CDS.2622

8. 2-Deoxy-5-keto-D-gluconate 6-phosphate aldolase, EC 4.1.2.29
   6-phosphonato-5-dehydro-2-deoxy-D-gluconate(3-) => Dihydroxyacetone phosphate + 3-oxopropanoate  (cytosol)
   Genes: g.207043.CDS.2144

9. D-2,3-Dikety 4-deoxy-epi-inisitol dehydratase, EC 3.7.1.22
   D-2,3-Diketo 4-deoxy-epi-inositol + Water => 5-Deoxy glucuronic acid + proton  (cytosol)
   Genes: g.207043.CDS.2283

10. Myo-Inositol 3-Phosphatase, EC 3.1.3.25
   Water + 1D-myo-inositol 3-phosphate(2-) => myo-inositol + hydrogenphosphate  (cytosol)
   Genes: g.207043.CDS.3689

11. Myo-Inositol 4-Phosphatase, EC 3.1.3.25
   Water + 1D-myo-inositol 4-phosphate(2-) => myo-inositol + hydrogenphosphate  (cytosol)
   Genes: g.207043.CDS.3689